L-proline degradation into L-glutamate in Sandaracinus amylolyticus

Class: Amino-acid degradation. Proteins placed by automatic annotation (unreviewed entries).

Sub-pathway: L-glutamate from L-proline
Step 2 of 2: L-glutamate gamma-semialdehyde dehydrogenase (EC 1.2.1.88). Genes: DB32_002408 (A0A0F6SEI6)
  L-glutamate 5-semialdehyde + NAD(+) + H2O = L-glutamate + NADH + 2 H(+) [RHEA:30235]
